L-histidine biosynthesis in Halanaeroarchaeum sulfurireducens

Class: Amino-acid biosynthesis. Proteins placed by automatic annotation (unreviewed entries).

Sub-pathway: L-histidine from 5-phospho-alpha-D-ribose 1-diphosphate
Step 1 of 9: ATP phosphoribosyltransferase (EC 2.4.2.17). Genes: hisG (HLASF_2054, A0A0F7PBG9)
  1-(5-phospho-beta-D-ribosyl)-ATP + diphosphate = 5-phospho-alpha-D-ribose 1-diphosphate + ATP [RHEA:18473]
Step 2 of 9: phosphoribosyl-ATP diphosphatase (EC 3.6.1.31). Genes: hisE (HLASF_0408, A0A0F7PBA0)
  1-(5-phospho-beta-D-ribosyl)-ATP + H2O = 1-(5-phospho-beta-D-ribosyl)-5'-AMP + diphosphate + H(+) [RHEA:22828]
Step 3 of 9: phosphoribosyl-AMP cyclohydrolase (EC 3.5.4.19). Genes: hisL (HLASF_0127, A0A0F7P676)
  1-(5-phospho-beta-D-ribosyl)-5'-AMP + H2O = 1-(5-phospho-beta-D-ribosyl)-5-[(5-phospho-beta-D-ribosylamino)methylideneamino]imidazole-4-carboxamide [RHEA:20049]
Step 4 of 9: 1-(5-phosphoribosyl)-5-[(5-phosphoribosylamino)methylideneamino]imidazole-4-carboxamide isomerase (EC 5.3.1.16). Genes: hisA (HLASF_0124, A0A0F7PBE8)
  1-(5-phospho-beta-D-ribosyl)-5-[(5-phospho-beta-D-ribosylamino)methylideneamino]imidazole-4-carboxamide = 5-[(5-phospho-1-deoxy-D-ribulos-1-ylimino)methylamino]-1-(5-phospho-beta-D-ribosyl)imidazole-4-carboxamide [RHEA:15469]
Step 5 of 9: imidazole glycerol-phosphate synthase (EC 4.3.2.10). Genes: hisF (HLASF_1323, A0A0F7PDW6)
  5-[(5-phospho-1-deoxy-D-ribulos-1-ylimino)methylamino]-1-(5-phospho-beta-D-ribosyl)imidazole-4-carboxamide + L-glutamine = D-erythro-1-(imidazol-4-yl)glycerol 3-phosphate + 5-amino-1-(5-phospho-beta-D-ribosyl)imidazole-4-carboxamide + L-glutamate + H(+) [RHEA:24793]
Step 5 of 9: imidazole glycerol-phosphate synthase (EC 4.3.2.10); glutaminase (EC 3.5.1.2). Genes: hisH (HLASF_2003, A0A0F7PE35)
  5-[(5-phospho-1-deoxy-D-ribulos-1-ylimino)methylamino]-1-(5-phospho-beta-D-ribosyl)imidazole-4-carboxamide + L-glutamine = D-erythro-1-(imidazol-4-yl)glycerol 3-phosphate + 5-amino-1-(5-phospho-beta-D-ribosyl)imidazole-4-carboxamide + L-glutamate + H(+) [RHEA:24793]
  L-glutamine + H2O = L-glutamate + NH4(+) [RHEA:15889]
Step 6 of 9: imidazoleglycerol-phosphate dehydratase (EC 4.2.1.19). Genes: hisB (HLASF_0123, A0A0F7P7H9)
  D-erythro-1-(imidazol-4-yl)glycerol 3-phosphate = 3-(imidazol-4-yl)-2-oxopropyl phosphate + H2O [RHEA:11040]
Step 7 of 9: histidinol-phosphate transaminase (EC 2.6.1.9). Genes: hisC (HLASF_1548, A0A0F7PBF5)
  L-histidinol phosphate + 2-oxoglutarate = 3-(imidazol-4-yl)-2-oxopropyl phosphate + L-glutamate [RHEA:23744]
Step 9 of 9: histidinol dehydrogenase (EC 1.1.1.23). Genes: hisD (HLASF_1675, A0A0F7PAG4)
  L-histidinol + 2 NAD(+) + H2O = L-histidine + 2 NADH + 3 H(+) [RHEA:20641]
